Organism: Petunia axillaris
Source: MapMan bin assignment (PLAZA 5.0)

Component E1 (2):
Peaxi162Scf00060g00111, Peaxi162Scf00015g00178

Component E2 (2):
Peaxi162Scf00660g00120, Peaxi162Scf00235g00427

Dihydrolipoamide component E3 (2):
Peaxi162Scf00126g01412, Peaxi162Scf00164g00520

MapMan bin: Cellular respiration > tricarboxylic acid cycle > 2-oxoglutarate dehydrogenase complex
Identifier: 2.3.4
Parent bin: Cellular respiration > tricarboxylic acid cycle
Child terms with annotated genes: Cellular respiration > tricarboxylic acid cycle > 2-oxoglutarate dehydrogenase complex > component E1 (2); Cellular respiration > tricarboxylic acid cycle > 2-oxoglutarate dehydrogenase complex > component E2 (2); Cellular respiration > tricarboxylic acid cycle > 2-oxoglutarate dehydrogenase complex > dihydrolipoamide dehydrogenase component E3 (2)
